A KEGG organism pathway
Organism: Phocoenobacter skyensis (Prokaryotes > Bacteria > other Gammaproteobacteria > Phocoenobacter)
Projected from a reference pathway through KEGG orthologs, so not all of it need apply to this organism.

Reactions:
- Succinate + Quinone => Fumarate + Hydroquinone. Quinone + Succinate <=> Hydroquinone + Fumarate (R02164, EC 1.3.5.1). Catalysed by succinate dehydrogenase flavoprotein subunit: A6B44_00835; succinate dehydrogenase iron-sulfur subunit: A6B44_00840; succinate dehydrogenase subunit C: A6B44_00845; succinate dehydrogenase subunit D: A6B44_00850.

Other genes on the map:
- A6B44_01775: cytochrome d terminal oxidase subunit 1 [K00425; EC 7.1.1.7]
- A6B44_01780: cytochrome d ubiquinol oxidase subunit II [K00426; EC 7.1.1.7]
- A6B44_00020: F0F1 ATP synthase subunit alpha [K02111; EC 7.1.2.2, 7.2.2.1]
- A6B44_00010: F0F1 ATP synthase subunit beta [K02112; EC 7.1.2.2, 7.2.2.1]
- A6B44_00015: F0F1 ATP synthase subunit gamma [K02115]
- A6B44_00025: ATP synthase F1 subunit delta [K02113]
- A6B44_00005: F0F1 ATP synthase subunit epsilon [K02114]
- A6B44_00040: F0F1 ATP synthase subunit A [K02108]
- A6B44_00030: F0F1 ATP synthase subunit B [K02109]
- A6B44_00035: F0F1 ATP synthase subunit C [K02110]
- A6B44_09050: hypothetical protein [K02107]
- A6B44_02310: inorganic pyrophosphatase [K01507; EC 3.6.1.1]

Compounds on the reference map, across all species:
H2O; ATP; NAD+; NADH; Oxygen; ADP; Orthophosphate; Diphosphate; Succinate; H+; Fumarate; Triphosphate

This pathway is Oxidative phosphorylation - Phocoenobacter skyensis.
KEGG pathway psky00190
Class: Metabolism > Energy metabolism

Modules complete in this genome:
- Fumarate reductase, prokaryotes (M00150)
- F-type ATPase, prokaryotes and chloroplasts (M00157)
